Levilactobacillus brevis NCTC13768
==================================

Carbohydrate-active enzymes of this genome, by CAZy family (locus or protein name [GenBank protein]).
Taxonomy ID: 1580
Lineage: cellular organisms; Bacteria; Bacillati; Bacillota; Bacilli; Lactobacillales; Lactobacillaceae; Levilactobacillus
Glycoside Hydrolases (GH) in 30 proteins; GlycosylTransferases (GT) in 19 proteins; Carbohydrate Esterases (CE) in 2 proteins; Carbohydrate-Binding Modules (CBM) in 8 proteins

GH1
  NCTC13768_00509 (BglA) [SQG75327.1]
GH2
  NCTC13768_02490 (LacL) [SQG82139.1]
  NCTC13768_00164 (UidA) [SQG74630.1]
GH3
  NCTC13768_02108 (Bglb_2) [SQG81768.1]
  NCTC13768_00268 (Bglb_1) [SQG74863.1]
GH8
  NCTC13768_02115 [SQG81775.1]
GH13
  NCTC13768_02380 (Mall_2) [SQG82031.1]
  NCTC13768_00339 (Mall_1) [SQG75021.1]
GH25
  NCTC13768_02114 (AcM) [SQG81774.1]
  NCTC13768_01578 [SQG81275.1]
  NCTC13768_01714 [SQG81392.1]
  NCTC13768_00334 [SQG75008.1]
GH30
  NCTC13768_02440 [SQG82089.1]
  NCTC13768_00272 [SQG74875.1]
GH31
  NCTC13768_00163 (Yici_1) [SQG74628.1]
  NCTC13768_00746 (Agl5) [SQG75785.1]
  NCTC13768_00506 (Yici_2) [SQG75324.1]
GH36
  NCTC13768_01898 (RafA) [SQG81564.1]
GH42
  NCTC13768_00270 (BgaA) [SQG74870.1]
GH43
  NCTC13768_01888 [SQG81554.1]
GH43+CBM91
  NCTC13768_00023 (Xynb_1) [SQG74330.1]
  NCTC13768_00408 (Xynb_2) [SQG75156.1]
  NCTC13768_02513 (Xynb_3) [SQG82162.1]
GH51
  NCTC13768_02434 (Abfa_2) [SQG82084.1]
  NCTC13768_01890 (Abfa_1) [SQG81556.1]
GH65
  NCTC13768_02371 (Kojp_2) [SQG82023.1]
  NCTC13768_00393 (Kojp_1) [SQG75123.1]
  NCTC13768_01559 (TrepP) [SQG81257.1]
GH73
  NCTC13768_00744 [SQG75781.1]
  NCTC13768_01947 (LytG) [SQG81613.1]
GT2
  NCTC13768_00961 (IcaA) [SQG76169.1]
  NCTC13768_01706 (YfdH) [SQG81385.1]
  NCTC13768_01779 (KfoC) [SQG81457.1]
  NCTC13768_01151 (PgaC) [SQG80861.1]
  NCTC13768_00333 (YkoT) [SQG75006.1]
GT4
  NCTC13768_01681 (MfpsA) [SQG81360.1]
  NCTC13768_01781 (RfaG) [SQG81459.1]
  NCTC13768_01503 (Tage_2) [SQG81204.1]
  NCTC13768_01502 (Tage_1) [SQG81203.1]
  NCTC13768_01682 (PimB) [SQG81361.1]
GT26
  NCTC13768_00596 (TagA) [SQG75442.1]
GT28
  NCTC13768_01486 (MurG) [SQG81188.1]
GT51
  NCTC13768_01526 (Pona_2) [SQG81227.1]
  NCTC13768_01194 (Pona_1) [SQG80904.1]
GT119
  NCTC13768_01439 (FtsW) [SQG81142.1]
  NCTC13768_00823 (Roda_1) [SQG75933.1]
  NCTC13768_02354 (Roda_2) [SQG82007.1]
GT131
  NCTC13768_01778 [SQG81456.1]
GTnc
  NCTC13768_00413 (Tagf_1) [SQG75167.1]
CE4
  NCTC13768_02499 (XynD) [SQG82148.1]
CE9
  NCTC13768_00593 (NagA) [SQG75436.1]
CBM50
  NCTC13768_01294 [SQG81001.1]
  NCTC13768_00146 (Lyte_1) [SQG74589.1]
  NCTC13768_01605 [SQG81302.1]
  NCTC13768_00148 (CwlS) [SQG74593.1]
CBM50+CBM50
  NCTC13768_01454 (Lyte_2) [SQG81157.1]